A KEGG organism pathway
Organism: Takifugu rubripes (torafugu) (Eukaryotes > Animals > Fishes > other Teleostei)
Projected from a reference pathway through KEGG orthologs, so not all of it need apply to this organism.

[Interactions and regulation (reference wiring, genes placed by orthology)]
- znf143b binds hcfc1b/hcfc1a.
- znf143b is linked to thap11 (relation type not given).
- hcfc1b/hcfc1a induces expression of mmachc.
- mmab activates Cob(II)alamin by binding.
- Cobamide coenzyme activates mmut.
- Cobamide coenzyme binds mmaa.
- mmaa binds mmut.
- tcn2 binds Cyanocobalamin/Methylcobalamin/Cobamide coenzyme.
- tcn2 dissociates from Cyanocobalamin/Methylcobalamin/Cobamide coenzyme.
- Hydroxocobalamin/Cyanocobalamin/Methylcobalamin activates mmachc by binding.
- Cob(II)alamin binds mmadhcb.
- Cob(II)alamin activates mmadhcb by binding.
- mmadhcb changes state to Cob(II)alamin.
- [Methionine synthase]-cob(II)alamin activates mtrr by binding.

[Genes]
- mtr (101062585): methionine synthase [K00548; EC 2.1.1.13]
- mtrr (101070210): methionine synthase reductase isoform X1 [K00597; EC 1.16.1.8]
- mmab (101076841): corrinoid adenosyltransferase [K00798; EC 2.5.1.17]
- mmut (101064038): methylmalonyl-CoA mutase, mitochondrial [K01847; EC 5.4.99.2]
- abcd4 (101069080): lysosomal cobalamin transporter ABCD4 isoform X1 [K05678; EC 7.6.2.8]
- mmaa (101079467): GTPase [K07588; EC 3.6.5.-]
- prdx2 (101065832): peroxiredoxin-2 [K13279; EC 1.11.1.24]
- prdx1 (101068780): peroxiredoxin-1 [K13279; EC 1.11.1.24]
- lmbrd1 (101074560): lysosomal cobalamin transport escort protein LMBD1 isoform X1 [K14617]
- mmachc (101073402): methylmalonic aciduria and homocystinuria type C protein [K14618; EC 1.16.1.6, 2.5.1.151]
- tcn2 (101074525): transcobalamin-2 [K14619]
- hcfc1b (101062003): LOW QUALITY PROTEIN: host cell factor 1b [K14966]
- hcfc1a (101079994): host cell factor 1a [K14966]
- znf143b (446033): zinc finger protein 143/76 [K20828]
- thap11 (101076285): THAP domain-containing protein 11 [K23211]
- mmadhcb (101071417): methylmalonic aciduria and homocystinuria type D protein, mitochondrial [K26006]

The pathway described above: Cobalamin transport and metabolism - Takifugu rubripes (torafugu)
KEGG pathway tru04980
Class: Organismal Systems > Digestive system
